Protein glycosylation in Burhinus bistriatus

Class: Protein modification. Proteins placed by automatic annotation (unreviewed entries).

Member: alpha-1,3-mannosyl-glycoprotein 2-beta-N-acetylglucosaminyltransferase (EC 2.4.1.101). Genes: Mgat1 (BURBIS_R14992, A0A7K4T3Z8)
  N(4)-(alpha-D-Man-(1->3)-[alpha-D-Man-(1->3)-[alpha-D-Man-(1->6)]-alpha-D-Man-(1->6)]-beta-D-Man-(1->4)-beta-D-GlcNAc-(1->4)-beta-D-GlcNAc)-L-asparaginyl-[protein] (N-glucan mannose isomer 5A1,2) + UDP-N-acetyl-alpha-D-glucosamine = N(4)-{beta-D-GlcNAc-(1->2)-alpha-D-Man-(1->3)-[alpha-D-Man-(1->3)-[alpha-D-Man-(1->6)]-alpha-D-Man-(1->6)]-beta-D-Man-(1->4)-beta-D-GlcNAc-(1->4)-beta-D-GlcNAc}-L-asparaginyl-[protein] + UDP + H(+) [RHEA:11456]
Member: alpha-1,6-mannosyl-glycoprotein 2-beta-N-acetylglucosaminyltransferase (EC 2.4.1.143). Genes: Mgat2 (BURBIS_R14878, A0A7K4TGN8)
  an N(4)-{beta-D-GlcNAc-(1->2)-alpha-D-Man-(1->3)-[alpha-D-Man-(1->6)]-beta-D-Man-(1->4)-beta-D-GlcNAc-(1->4)-beta-D-GlcNAc}-L-asparaginyl-[protein] + UDP-N-acetyl-alpha-D-glucosamine = N(4)-{beta-D-GlcNAc-(1->2)-alpha-D-Man-(1->3)-[beta-D-GlcNAc-(1->2)-alpha-D-Man-(1->6)]-beta-D-Man-(1->4)-beta-D-GlcNAc-(1->4)-beta-D-GlcNAc}-L-asparaginyl-[protein] + UDP + H(+) [RHEA:12941]
Member: glycoprotein 6-alpha-L-fucosyltransferase (EC 2.4.1.68). Genes: Fut8 (BURBIS_R12544, A0A7K4STH3)
  N(4)-{beta-D-GlcNAc-(1->2)-alpha-D-Man-(1->3)-[beta-D-GlcNAc-(1->2)-alpha-D-Man-(1->6)]-beta-D-Man-(1->4)-beta-D-GlcNAc-(1->4)-beta-D-GlcNAc}-L-asparaginyl-[protein] + GDP-beta-L-fucose = an N(4)-{beta-D-GlcNAc-(1->2)-alpha-D-Man-(1->3)-[beta-D-GlcNAc-(1->2)-alpha-D-Man-(1->6)]-beta-D-Man-(1->4)-beta-D-GlcNAc-(1->4)-[alpha-L-Fuc-(1->6)]-beta-D-GlcNAc}-L-asparaginyl-[protein] + GDP + H(+) [RHEA:12985]
Member: UDP-N-acetylglucosamine--dolichyl-phosphate N-acetylglucosaminephosphotransferase (EC 2.7.8.15). Genes: Dpagt1 (BURBIS_R10665, A0A7K4TBP9)
  a di-trans,poly-cis-dolichyl phosphate + UDP-N-acetyl-alpha-D-glucosamine = an N-acetyl-alpha-D-glucosaminyl-diphospho-di-trans,poly-cis-dolichol + UMP [RHEA:13289]
Member: dolichyldiphosphatase (EC 3.6.1.43). Genes: Dolpp1 (BURBIS_R03075, A0A7K4T6T2)
  a di-trans,poly-cis-dolichyl diphosphate + H2O = a di-trans,poly-cis-dolichyl phosphate + phosphate + H(+) [RHEA:14385]
Member: xylosylprotein 4-beta-galactosyltransferase (EC 2.4.1.133). Genes: B4galt7 (BURBIS_R04012, A0A7K4T7N4)
  3-O-(beta-D-xylosyl)-L-seryl-[protein] + UDP-alpha-D-galactose = 3-O-(beta-D-galactosyl-(1->4)-beta-D-xylosyl)-L-seryl-[protein] + UDP + H(+) [RHEA:15297]
Member: N-acetylgalactosaminide beta-1,3-galactosyltransferase (EC 2.4.1.122). Genes: C1galt1 (BURBIS_R02248, A0A7K4TKH8)
  an N-acetyl-alpha-D-galactosaminyl derivative + UDP-alpha-D-galactose = a beta-D-galactosyl-(1->3)-N-acetyl-alpha-D-galactosaminyl derivative + UDP + H(+) [RHEA:15621]
Member: alpha-1,6-mannosyl-glycoprotein 6-beta-N-acetylglucosaminyltransferase (EC 2.4.1.155). Genes: Mgat5b (BURBIS_R01293, A0A7K4SNC5), Mgat5_1 (BURBIS_R00573, A0A7K4TM59)
  N(4)-{beta-D-GlcNAc-(1->2)-[beta-D-GlcNAc-(1->4)]-alpha-D-Man-(1->3)-[beta-D-GlcNAc-(1->2)-alpha-D-Man-(1->6)]-beta-D-Man-(1->4)-beta-D-GlcNAc-(1->4)-beta-D-GlcNAc}-L-asparaginyl-[protein] + UDP-N-acetyl-alpha-D-glucosamine = N(4)-{beta-D-GlcNAc-(1->2)-[beta-D-GlcNAc-(1->4)]-alpha-D-Man-(1->3)-[beta-D-GlcNAc-(1->2)-[beta-D-GlcNAc-(1->6)]-alpha-D-Man-(1->6)]-beta-D-Man-(1->4)-beta-D-GlcNAc-(1->4)-beta-D-GlcNAc}-L-asparaginyl-[protein] + UDP + H(+) [RHEA:16921]
Member: N-acetyllactosamine synthase (EC 2.4.1.90). Genes: B4galt2 (BURBIS_R12914, A0A7K4T1A6), B4galt4 (BURBIS_R13118, A0A7K4TGV2)
  N-acetyl-D-glucosamine + UDP-alpha-D-galactose = beta-D-galactosyl-(1->4)-N-acetyl-D-glucosamine + UDP + H(+) [RHEA:17745]
Member: dolichyl-phosphate beta-D-mannosyltransferase (EC 2.4.1.83). Genes: Dpm1 (BURBIS_R07646, A0A7K4T411)
  a di-trans,poly-cis-dolichyl phosphate + GDP-alpha-D-mannose = a di-trans,poly-cis-dolichyl beta-D-mannosyl phosphate + GDP [RHEA:21184]
Member: dolichyl-diphosphooligosaccharide--protein glycotransferase (EC 2.4.99.18). Genes: Stt3b (BURBIS_R00901, A0A7K4SP62), Stt3a (BURBIS_R00959, A0A7K4T697)
  a di-trans,poly-cis-dolichyl diphosphooligosaccharide + L-asparaginyl-[protein] = N(4)-(oligosaccharide-(1->4)-N-acetyl-beta-D-glucosaminyl-(1->4)-N-acetyl-beta-D-glucosaminyl)-L-asparaginyl-[protein] + a di-trans,poly-cis-dolichyl diphosphate + H(+) [RHEA:22980]
Member: galactosylgalactosylxylosylprotein 3-beta-glucuronosyltransferase (EC 2.4.1.135). Genes: B3gat1_0 (BURBIS_R09709, A0A7K4SKE9), B3gat1_1 (BURBIS_R13668, A0A7K4TC91), B3gat2 (BURBIS_R02529, A0A7K4THE1)
  3-O-(beta-D-galactosyl-(1->3)-beta-D-galactosyl-(1->4)-beta-D-xylosyl)-L-seryl-[protein] + UDP-alpha-D-glucuronate = 3-O-(beta-D-GlcA-(1->3)-beta-D-Gal-(1->3)-beta-D-Gal-(1->4)-beta-D-Xyl)-L-seryl-[protein] + UDP + H(+) [RHEA:24168]
Member: GDP-Man:Man1GlcNAc2-PP-dolichol alpha-1,3-mannosyltransferase (EC 2.4.1.132); GDP-Man:Man2GlcNAc2-PP-dolichol alpha-1,6-mannosyltransferase (EC 2.4.1.257). Genes: Alg2 (BURBIS_R11718, A0A7K4T0L9)
  a beta-D-Man-(1->4)-beta-D-GlcNAc-(1->4)-alpha-D-GlcNAc-diphospho-di-trans,poly-cis-dolichol + GDP-alpha-D-mannose = an alpha-D-Man-(1->3)-beta-D-Man-(1->4)-beta-D-GlcNAc-(1->4)-alpha-D-GlcNAc-diphospho-di-trans,poly-cis-dolichol + GDP + H(+) [RHEA:29515]
  an alpha-D-Man-(1->3)-beta-D-Man-(1->4)-beta-D-GlcNAc-(1->4)-alpha-D-GlcNAc-diphospho-di-trans,poly-cis-dolichol + GDP-alpha-D-mannose = an alpha-D-Man-(1->3)-[alpha-D-Man-(1->6)]-beta-D-Man-(1->4)-beta-D-GlcNAc-(1->4)-alpha-D-GlcNAc-diphospho-di-trans,poly-cis-dolichol + GDP + H(+) [RHEA:29519]
  a beta-D-Man-(1->4)-beta-D-GlcNAc-(1->4)-alpha-D-GlcNAc-diphospho-di-trans,poly-cis-dolichol + GDP-alpha-D-mannose = an alpha-D-Man-(1->6)-beta-D-Man-(1->4)-beta-D-GlcNAc-(1->4)-alpha-D-GlcNAc-diphospho-di-trans,poly-cis-dolichol + GDP + H(+) [RHEA:79023]
  an alpha-D-Man-(1->6)-beta-D-Man-(1->4)-beta-D-GlcNAc-(1->4)-alpha-D-GlcNAc-diphospho-di-trans,poly-cis-dolichol + GDP-alpha-D-mannose = an alpha-D-Man-(1->3)-[alpha-D-Man-(1->6)]-beta-D-Man-(1->4)-beta-D-GlcNAc-(1->4)-alpha-D-GlcNAc-diphospho-di-trans,poly-cis-dolichol + GDP + H(+) [RHEA:79027]
Member: GDP-Man:Man3GlcNAc2-PP-dolichol alpha-1,2-mannosyltransferase (EC 2.4.1.131). Genes: Alg11 (BURBIS_R03684, A0A7K4SYI1)
  an alpha-D-Man-(1->3)-[alpha-D-Man-(1->6)]-beta-D-Man-(1->4)-beta-D-GlcNAc-(1->4)-alpha-D-GlcNAc-diphospho-di-trans,poly-cis-dolichol + 2 GDP-alpha-D-mannose = an alpha-D-Man-(1->2)-alpha-D-Man-(1->2)-alpha-D-Man-(1->3)-[alpha-D-Man-(1->6)]-beta-D-Man-(1->4)-beta-D-GlcNAc-(1->4)-alpha-D-GlcNAc-diphospho-di-trans,poly-cis-dolichol + 2 GDP + 2 H(+) [RHEA:29523]
Member: dolichyl-P-Man:Man5GlcNAc2-PP-dolichol alpha-1,3-mannosyltransferase (EC 2.4.1.258). Genes: Alg3 (BURBIS_R00045, A0A7K4T4P7)
  an alpha-D-Man-(1->2)-alpha-D-Man-(1->2)-alpha-D-Man-(1->3)-[alpha-D-Man-(1->6)]-beta-D-Man-(1->4)-beta-D-GlcNAc-(1->4)-alpha-D-GlcNAc-diphospho-di-trans,poly-cis-dolichol + a di-trans,poly-cis-dolichyl beta-D-mannosyl phosphate = an alpha-D-Man-(1->2)-alpha-D-Man-(1->2)-alpha-D-Man-(1->3)-[alpha-D-Man-(1->3)-alpha-D-Man-(1->6)]-beta-D-Man-(1->4)-beta-D-GlcNAc-(1->4)-alpha-D-GlcNAc-diphospho-di-trans,poly-cis-dolichol + a di-trans,poly-cis-dolichyl phosphate + H(+) [RHEA:29527]
Member: dolichyl-P-Man:Man7GlcNAc2-PP-dolichol alpha-1,6-mannosyltransferase (EC 2.4.1.260). Genes: Alg12 (BURBIS_R09929, A0A7K4SRF4)
  an alpha-D-Man-(1->2)-alpha-D-Man-(1->2)-alpha-D-Man-(1->3)-[alpha-D-Man-(1->2)-alpha-D-Man-(1->3)-alpha-D-Man-(1->6)]-beta-D-Man-(1->4)-beta-D-GlcNAc-(1->4)-alpha-D-GlcNAc-diphospho-di-trans,poly-cis-dolichol + a di-trans,poly-cis-dolichyl beta-D-mannosyl phosphate = an alpha-D-Man-(1->2)-alpha-D-Man-(1->2)-alpha-D-Man-(1->3)-[alpha-D-Man-(1->2)-alpha-D-Man-(1->3)-[alpha-D-Man-(1->6)]-alpha-D-Man-(1->6)]-beta-D-Man-(1->4)-beta-D-GlcNAc-(1->4)-alpha-D-GlcNAc-diphospho-di-trans,poly-cis-dolichol + a di-trans,poly-cis-dolichyl phosphate + H(+) [RHEA:29535]
Member: dolichyl-P-Glc:Man9GlcNAc2-PP-dolichol alpha-1,3-glucosyltransferase (EC 2.4.1.267). Genes: Alg6 (BURBIS_R06274, A0A7K4SKU4)
  an alpha-D-Man-(1->2)-alpha-D-Man-(1->2)-alpha-D-Man-(1->3)-[alpha-D-Man-(1->2)-alpha-D-Man-(1->3)-[alpha-D-Man-(1->2)-alpha-D-Man-(1->6)]-alpha-D-Man-(1->6)]-beta-D-Man-(1->4)-beta-D-GlcNAc-(1->4)-alpha-D-GlcNAc-diphospho-di-trans,poly-cis-dolichol + a di-trans,poly-cis-dolichyl beta-D-glucosyl phosphate = an alpha-D-Glc-(1->3)-alpha-D-Man-(1->2)-alpha-D-Man-(1->2)-alpha-D-Man-(1->3)-[alpha-D-Man-(1->2)-alpha-D-Man-(1->3)-[alpha-D-Man-(1->2)-alpha-D-Man-(1->6)]-alpha-D-Man-(1->6)]-beta-D-Man-(1->4)-beta-D-GlcNAc-(1->4)-alpha-D-GlcNAc-diphospho-di-trans,poly-cis-dolichol + a di-trans,poly-cis-dolichyl phosphate + H(+) [RHEA:30635]
Member: glucosylceramide beta-1,4-galactosyltransferase (EC 2.4.1.274). Genes: B4galt5 (BURBIS_R12664, A0A7K4T8G1), B4galt6 (BURBIS_R02536, A0A7K4TD60)
  a beta-D-glucosyl-(1<->1')-N-acylsphing-4-enine + UDP-alpha-D-galactose = a beta-D-Gal-(1->4)-beta-D-Glc-(1<->1)-Cer(d18:1(4E)) + UDP + H(+) [RHEA:31495]
Member: protein O-mannose beta-1,4-N-acetylglucosaminyltransferase (EC 2.4.1.312). Genes: Pomgnt2 (BURBIS_R11839, A0A7K4THA2)
  3-O-(alpha-D-mannosyl)-L-threonyl-[protein] + UDP-N-acetyl-alpha-D-glucosamine = 3-O-(N-acetyl-beta-D-glucosaminyl-(1->4)-alpha-D-mannosyl)-L-threonyl-[protein] + UDP + H(+) [RHEA:37663]
Member. Genes: B4gat1 (BURBIS_R07417, A0A7K4SHC7)
  3-O-[beta-D-Xyl-(1->4)-Rib-ol-P-Rib-ol-P-3-beta-D-GalNAc-(1->3)-beta-D-GlcNAc-(1->4)-(O-6-P-alpha-D-Man)]-Thr-[protein] + UDP-alpha-D-glucuronate = 3-O-[beta-D-GlcA-(1->3)-beta-D-Xyl-(1->4)-Rib-ol-P-Rib-ol-P-3-beta-D-GalNAc-(1->3)-beta-D-GlcNAc-(1->4)-(O-6-P-alpha-D-Man)]-Thr-[protein] + UDP + H(+) [RHEA:46860]
Member: polypeptide N-acetylgalactosaminyltransferase (EC 2.4.1.41). Genes: Galnt16 (BURBIS_R10163, A0A7K4SM82), Galnt10 (BURBIS_R01766, A0A7K4SP34), Galnt2 (BURBIS_R03297, A0A7K4SZ54), Galnt3 (BURBIS_R05587, A0A7K4TAA5), Galnt14 (BURBIS_R11136, A0A7K4TG91), Galnt6 (BURBIS_R06654, A0A7K4TH92), Galntl6 (BURBIS_R00872, A0A7K4THZ0)
  L-threonyl-[protein] + UDP-N-acetyl-alpha-D-galactosamine = a 3-O-[N-acetyl-alpha-D-galactosaminyl]-L-threonyl-[protein] + UDP + H(+) [RHEA:52424]
  L-seryl-[protein] + UDP-N-acetyl-alpha-D-galactosamine = a 3-O-[N-acetyl-alpha-D-galactosaminyl]-L-seryl-[protein] + UDP + H(+) [RHEA:23956]
Member: ditrans,polycis-polyprenyl diphosphate synthase [(2E,6E)-farnesyl diphosphate specific] (EC 2.5.1.87). Genes: Nus1 (BURBIS_R09881, A0A7K4T0N2)
  n isopentenyl diphosphate + (2E,6E)-farnesyl diphosphate = a di-trans,poly-cis-polyprenyl diphosphate + n diphosphate [RHEA:53008]
Member: dolichyl-phosphate-mannose--protein mannosyltransferase (EC 2.4.1.109). Genes: Pomt1 (BURBIS_R07558, A0A7K4ST69)
  a di-trans,poly-cis-dolichyl beta-D-mannosyl phosphate + L-threonyl-[protein] = 3-O-(alpha-D-mannosyl)-L-threonyl-[protein] + a di-trans,poly-cis-dolichyl phosphate + H(+) [RHEA:53396]
  a di-trans,poly-cis-dolichyl beta-D-mannosyl phosphate + L-seryl-[protein] = 3-O-(alpha-D-mannosyl)-L-seryl-[protein] + a di-trans,poly-cis-dolichyl phosphate + H(+) [RHEA:17377]
Member: D-ribitol-5-phosphate cytidylyltransferase (EC 2.7.7.40). Genes: Ispd (BURBIS_R10848, A0A7K4T061)
  D-ribose 5-phosphate + CTP + H(+) = CDP-D-ribose + diphosphate [RHEA:53872]
  D-ribitol 5-phosphate + CTP + H(+) = CDP-L-ribitol + diphosphate [RHEA:12456]
  D-ribulose 5-phosphate + CTP + H(+) = CDP-D-ribulose + diphosphate [RHEA:53612]
Member. Genes: Pomgnt1 (BURBIS_R00274, A0A7K4TKV4)
  3-O-(alpha-D-mannosyl)-L-threonyl-[protein] + UDP-N-acetyl-alpha-D-glucosamine = 3-O-(N-acetyl-beta-D-glucosaminyl-(1->2)-alpha-D-mannosyl)-L-threonyl-[protein] + UDP + H(+) [RHEA:54128]
Member. Genes: Fut7 (BURBIS_R09462, A0A7K4T9J6)
  an N-acetyl-alpha-neuraminyl-(2->3)-beta-D-galactosyl-(1->4)-N-acetyl-beta-D-glucosaminyl derivative + GDP-beta-L-fucose = an alpha-Neu5Ac-(2->3)-beta-D-Gal-(1->4)-[alpha-L-Fuc-(1->3)]-beta-D-GlcNAc derivative + GDP + H(+) [RHEA:56076]
Member: 4-galactosyl-N-acetylglucosaminide 3-alpha-L-fucosyltransferase (EC 2.4.1.152); 3-galactosyl-N-acetylglucosaminide 4-alpha-L-fucosyltransferase (EC 2.4.1.65). Genes: Fut3 (BURBIS_R08587, A0A7K4TM73)
  an N-acetyl-alpha-neuraminyl-(2->3)-beta-D-galactosyl-(1->4)-N-acetyl-beta-D-glucosaminyl derivative + GDP-beta-L-fucose = an alpha-Neu5Ac-(2->3)-beta-D-Gal-(1->4)-[alpha-L-Fuc-(1->3)]-beta-D-GlcNAc derivative + GDP + H(+) [RHEA:56076]
  a beta-D-galactosyl-(1->4)-N-acetyl-beta-D-glucosaminyl derivative + GDP-beta-L-fucose = a beta-D-galactosyl-(1->4)-[alpha-L-fucosyl-(1->3)]-N-acetyl-beta-D-glucosaminyl derivative + GDP + H(+) [RHEA:14257]
  an alpha-Neu5Ac-(2->3)-beta-D-Gal-(1->4)-beta-D-GlcNAc-(1->3)-beta-D-Gal-(1->4)-[alpha-L-Fuc-(1->3)]-beta-D-GlcNAc derivative + GDP-beta-L-fucose = an alpha-Neu5Ac-(2->3)-beta-D-Gal-(1->4)-[alpha-L-Fuc-(1->3)]-beta-D-GlcNAc-(1->3)-beta-D-Gal-(1->4)-[alpha-L-Fuc-(1->3)]-beta-D-GlcNAc derivative + GDP + H(+) [RHEA:52864]
  beta-D-galactosyl-(1->4)-N-acetyl-D-glucosamine + GDP-beta-L-fucose = beta-D-galactosyl-(1->4)-[alpha-L-fucosyl-(1->3)]-N-acetyl-D-glucosamine + GDP + H(+) [RHEA:62824]
  a beta-D-galactosyl-(1->3)-N-acetyl-beta-D-glucosaminyl derivative + GDP-beta-L-fucose = a beta-D-galactosyl-(1->3)-[alpha-L-fucosyl-(1->4)]-N-acetyl-beta-D-glucosaminyl derivative + GDP + H(+) [RHEA:23628]
  an alpha-Neu5Ac-(2->3)-beta-D-Gal-(1->3)-D-GlcNAc derivative + GDP-beta-L-fucose = an alpha-Neu5Ac-(2->3)-beta-D-Gal-(1->3)-[alpha-L-Fuc-(1->4)]-beta-D-GlcNAc derivative + GDP + H(+) [RHEA:62904]
Member: 4-galactosyl-N-acetylglucosaminide 3-alpha-L-fucosyltransferase (EC 2.4.1.152). Genes: Fut9 (BURBIS_R15155, A0A7K4T2X3)
  an N-acetyl-alpha-neuraminyl-(2->3)-beta-D-galactosyl-(1->4)-N-acetyl-beta-D-glucosaminyl derivative + GDP-beta-L-fucose = an alpha-Neu5Ac-(2->3)-beta-D-Gal-(1->4)-[alpha-L-Fuc-(1->3)]-beta-D-GlcNAc derivative + GDP + H(+) [RHEA:56076]
  a beta-D-galactosyl-(1->4)-N-acetyl-beta-D-glucosaminyl derivative + GDP-beta-L-fucose = a beta-D-galactosyl-(1->4)-[alpha-L-fucosyl-(1->3)]-N-acetyl-beta-D-glucosaminyl derivative + GDP + H(+) [RHEA:14257]
  an alpha-Neu5Ac-(2->3)-beta-D-Gal-(1->4)-beta-D-GlcNAc-(1->3)-beta-D-Gal-(1->4)-beta-D-GlcNAc derivative + GDP-beta-L-fucose = an alpha-Neu5Ac-(2->3)-beta-D-Gal-(1->4)-beta-D-GlcNAc-(1->3)-beta-D-Gal-(1->4)-[alpha-L-Fuc-(1->3)]-beta-D-GlcNAc derivative + GDP + H(+) [RHEA:68044]
  a neolactoside nLc4Cer + GDP-beta-L-fucose = a neolactoside III(3)-alpha-Fuc-nLc4Cer + GDP + H(+) [RHEA:48376]
  alpha-D-galactosyl-(1->3)-beta-D-galactosyl-(1->4)-N-acetyl-beta-D-glucosaminyl-(1->3)-beta-D-galactosyl-(1->4)-beta-D-glucosyl-(1<->1')-ceramide + GDP-beta-L-fucose = a neolactoside IV(3)-alpha-Gal,III(3)-alpha-Fuc-nLc4Cer + GDP + H(+) [RHEA:48380]
  beta-D-Gal-(1->4)-beta-D-GlcNAc-(1->3)-beta-D-Gal-(1->4)-D-Glc + GDP-beta-L-fucose = beta-D-Gal-(1->4)-[alpha-L-Fuc-(1->3)]-beta-D-GlcNAc-(1->3)-beta-D-Gal-(1->4)-D-Glc + GDP + H(+) [RHEA:77187]
  alpha-N-glycoloylneuraminosyl-(2->3)-beta-D-galactosyl-(1->4)-N-acetyl-beta-D-glucosaminyl-(1->3)-beta-D-galactosyl-(1->4)-N-acetyl-beta-D-glucosaminyl-(1->3)-beta-D-galactosyl-(1->4)-beta-D-glucosyl-(1<->1')-ceramide + GDP-beta-L-fucose = alpha-N-glycoloylneuraminosyl-(2->3)-beta-D-galactosyl-(1->4)-N-acetyl-beta-D-glucosaminyl-(1->3)-beta-D-galactosyl-(1->4)-[alpha-L-fucosyl-(1->3)]-N-acetyl-beta-D-glucosaminyl-(1->3)-beta-D-galactosyl-(1->4)-beta-D-glucosyl-(1<->1')-ceramide + GDP + H(+) [RHEA:48388]
  an alpha-L-Fuc-(1->2)-beta-D-Gal-(1->4)-beta-D-GlcNAc derivative + GDP-beta-L-fucose = an alpha-L-Fuc-(1->2)-beta-D-Gal-(1->4)-[alpha-L-Fuc-(1->3)]-beta-D-GlcNAc derivative + GDP + H(+) [RHEA:77191]
Member: 4-galactosyl-N-acetylglucosaminide 3-alpha-L-fucosyltransferase (EC 2.4.1.152). Genes: Fut4 (BURBIS_R10612, A0A7K4TDS7)
  an N-acetyl-alpha-neuraminyl-(2->3)-beta-D-galactosyl-(1->4)-N-acetyl-beta-D-glucosaminyl derivative + GDP-beta-L-fucose = an alpha-Neu5Ac-(2->3)-beta-D-Gal-(1->4)-[alpha-L-Fuc-(1->3)]-beta-D-GlcNAc derivative + GDP + H(+) [RHEA:56076]
  a beta-D-galactosyl-(1->4)-N-acetyl-beta-D-glucosaminyl derivative + GDP-beta-L-fucose = a beta-D-galactosyl-(1->4)-[alpha-L-fucosyl-(1->3)]-N-acetyl-beta-D-glucosaminyl derivative + GDP + H(+) [RHEA:14257]
  an alpha-Neu5Ac-(2->3)-beta-D-Gal-(1->4)-beta-D-GlcNAc-(1->3)-beta-D-Gal-(1->4)-beta-D-GlcNAc derivative + GDP-beta-L-fucose = an alpha-Neu5Ac-(2->3)-beta-D-Gal-(1->4)-beta-D-GlcNAc-(1->3)-beta-D-Gal-(1->4)-[alpha-L-Fuc-(1->3)]-beta-D-GlcNAc derivative + GDP + H(+) [RHEA:68044]
  an alpha-Neu5Ac-(2->3)-beta-D-Gal-(1->4)-beta-D-GlcNAc6S derivative + GDP-beta-L-fucose = an alpha-Neu5Ac-(2->3)-beta-D-Gal-(1->4)-[alpha-L-Fuc-(1->3)]-beta-D-GlcNAc6S derivative + GDP + H(+) [RHEA:62004]
Member. Genes: Uggt1 (BURBIS_R09141, A0A7K4SYH8)
  N(4)-(alpha-D-Man-(1->2)-alpha-D-Man-(1->2)-alpha-D-Man-(1->3)-[alpha-D-Man-(1->2)-alpha-D-Man-(1->3)-[alpha-D-Man-(1->2)-alpha-D-Man-(1->6)]-alpha-D-Man-(1->6)]-beta-D-Man-(1->4)-beta-D-GlcNAc-(1->4)-beta-D-GlcNAc)-L-asparaginyl-[protein] (N-glucan mannose isomer 9A1,2,3B1,2,3) + UDP-alpha-D-glucose = N(4)-(alpha-D-Glc-(1->3)-alpha-D-Man-(1->2)-alpha-D-Man-(1->2)-alpha-D-Man-(1->3)-[alpha-D-Man-(1->2)-alpha-D-Man-(1->3)-[alpha-D-Man-(1->2)-alpha-D-Man-(1->6)]-alpha-D-Man-(1->6)]-beta-D-Man-(1->4)-beta-D-GlcNAc-(1->4)-beta-D-GlcNAc)-L-asparaginyl-[protein] + UDP + H(+) [RHEA:61304]
Member: peptide-O-fucosyltransferase (EC 2.4.1.221). Genes: Pofut1 (BURBIS_R09359, A0A7K4SV41)
  L-threonyl-[protein] + GDP-beta-L-fucose = 3-O-(alpha-L-fucosyl)-L-threonyl-[protein] + GDP + H(+) [RHEA:70491]
  L-seryl-[protein] + GDP-beta-L-fucose = 3-O-(alpha-L-fucosyl)-L-seryl-[protein] + GDP + H(+) [RHEA:63644]
Member: polyprenal reductase (EC 1.3.1.94); 3-oxo-5alpha-steroid 4-dehydrogenase (NADP(+)) (EC 1.3.1.22). Genes: Srd5a3 (BURBIS_R11019, A0A7K4SHF3)
  a di-trans,poly-cis-dolichal + NADP(+) = a di-trans,poly-cis-polyprenal + NADPH + H(+) [RHEA:80727]
  a 3-oxo-5alpha-steroid + NADP(+) = a 3-oxo-Delta(4)-steroid + NADPH + H(+) [RHEA:54384]
  androst-4-ene-3,17-dione + NADPH + H(+) = 5alpha-androstan-3,17-dione + NADP(+) [RHEA:50816]
  17beta-hydroxy-5alpha-androstan-3-one + NADP(+) = testosterone + NADPH + H(+) [RHEA:50820]
Other members. Genes: Tmtc3 (BURBIS_R01337, A0A7K4SI82), Galnt4 (BURBIS_R15068, A0A7K4SI88), Ostc (BURBIS_R03634, A0A7K4SP67), Alg9 (BURBIS_R03269, A0A7K4SQW9), Ogt (BURBIS_R08198, A0A7K4SSA1), Ext1 (BURBIS_R12496, A0A7K4STL8), Galnt13 (BURBIS_R08045, A0A7K4SUL2), Ext1c (BURBIS_R02437, A0A7K4SZ62), Galnt9 (BURBIS_R10195, A0A7K4SZ67), Tmtc4 (BURBIS_R14541, A0A7K4T383), Alg8 (BURBIS_R14669, A0A7K4T7P9), Dad1 (BURBIS_R12872, A0A7K4T7X2), Rpn1 (BURBIS_R03014, A0A7K4T848), Ddost (BURBIS_R12258, A0A7K4TBX5), Galnt5 (BURBIS_R09985, A0A7K4TCB1), Pomt2 (BURBIS_R12420, A0A7K4TF94), Dpm2 (BURBIS_R12433, A0A7K4TFV8), Galnt1 (BURBIS_R09935, A0A7K4TFW6), Tmtc2 (BURBIS_R05717, A0A7K4TGC5), B4galt3_1 (BURBIS_R06966, A0A7K4TI52), Magt1 (BURBIS_R12593, A0A7K4TK12), Tusc3 (BURBIS_R04298, A0A7K4TLR8)
